Vitamin B6 metabolism - Granulicella mallensis
KEGG pathway gma00750
Organism: Granulicella mallensis (Prokaryotes > Bacteria > Acidobacteriota > Granulicella)
Derived from the reference map by orthology, which does not show that the pathway is active here.
Class: Metabolism > Metabolism of cofactors and vitamins

[Reactions]
D-Ribose 5-phosphate + D-Glyceraldehyde 3-phosphate + L-Glutamine => Pyridoxal phosphate. D-Ribose 5-phosphate + D-Glyceraldehyde 3-phosphate + L-Glutamine <=> Pyridoxal phosphate + L-Glutamate + 3 H2O + Orthophosphate (R10089, EC 4.3.3.6). Catalysed by pyridoxal 5'-phosphate synthase pdxS subunit: AciX8_1362; pyridoxal 5'-phosphate synthase pdxT subunit: AciX8_1360.
O-Phospho-4-hydroxy-L-threonine => 4-Hydroxy-L-threonine. O-Phospho-4-hydroxy-L-threonine + H2O <=> 4-Hydroxy-L-threonine + Orthophosphate (R05086, EC 4.2.3.1). Catalysed by threonine synthase: AciX8_2675, AciX8_3213, AciX8_3681.
Pyridoxine <=> Pyridoxal. Pyridoxine + NADP+ <=> Pyridoxal + NADPH + H+ (R01708, EC 1.1.1.65). Catalysed by pyridoxine 4-dehydrogenase: AciX8_3102, AciX8_3493, AciX8_4547.

[Compounds on the reference map, across all species]
Pyridoxal phosphate; L-Glutamine; D-Ribose 5-phosphate; D-Glyceraldehyde 3-phosphate; Succinate semialdehyde; Pyridoxal; Glycolaldehyde; D-Erythrose 4-phosphate; Pyridoxine; Pyridoxamine; Pyridoxine phosphate; Pyridoxamine phosphate; 4-Pyridoxate; 4-Pyridoxolactone; 2-(Acetamidomethylene)succinate; 3-Hydroxy-2-methylpyridine-5-carboxylate; 4-Phospho-D-erythronate; 2-(Hydroxymethyl)-4-oxobutanoate; 3-Hydroxy-2-methylpyridine-4,5-dicarboxylate; 2-(Hydroxymethyl)-3-(acetamidomethylene)succinate; 3-Hydroxy-4-hydroxymethyl-2-methylpyridine-5-carboxylate; 2-Methyl-3-hydroxy-5-formylpyridine-4-carboxylate; Isopyridoxal; 5-Pyridoxolactone; 2-Oxo-3-hydroxy-4-phosphobutanoate; O-Phospho-4-hydroxy-L-threonine; 4-Hydroxy-L-threonine; 2-Amino-3-oxo-4-phosphonooxybutyrate; 3-Amino-2-oxopropyl phosphate

[Modules complete in this genome]
Pyridoxal phosphate biosynthesis, R5P + glyceraldehyde-3P + glutamine => pyridoxal-P (M00916)

[Related pathways]
Glycolysis / Gluconeogenesis; Pentose phosphate pathway; Glyoxylate and dicarboxylate metabolism; Butanoate metabolism; Thiamine metabolism
